Carbapenem biosynthesis - Desulfatibacillum aliphaticivorans
KEGG pathway dal00332
Organism: Desulfatibacillum aliphaticivorans (Prokaryotes > Bacteria > Thermodesulfobacteriota > Desulfatibacillum)
Genes are placed on KEGG's reference pathway by orthology. The organism may not use every step.
Class: Metabolism > Biosynthesis of other secondary metabolites

Carbapenems are broad-spectrum beta-lactam antibiotics, which are often considered as the antibiotics of last resort. A naturally occurring carbapenem, thienamycin, was first discovered in Streptomyces cattleya. This diagram shows how a simple carbapenem, carbapenem-3-carboxylate, is synthesized from malonyl-CoA and pyrroline-5-carboxylate. For structurally complex carbapenems, such as thienamycin, olivanic acid, epi-thienamycin and carbapenems of the OA-6129 group, uncertainty remains about the mechanism and timing for the inversion of the C-5 carbapenam bridgehead, the desaturation of the C-2/C-3 bond and the attachment of the C-2 and C-6 side chains.

Reactions
- L-Glutamate => L-Glutamyl 5-phosphate. ATP + L-Glutamate <=> ADP + L-Glutamyl 5-phosphate (R00239, EC 2.7.2.11). Catalysed by glutamate 5-kinase: Dalk_4117.
- L-Glutamyl 5-phosphate => L-Glutamate 5-semialdehyde. L-Glutamate 5-semialdehyde + Orthophosphate + NADP+ <=> L-Glutamyl 5-phosphate + NADPH + H+ (R03313, EC 1.2.1.41). Catalysed by glutamate-5-semialdehyde dehydrogenase: Dalk_4118.
